PpGpp biosynthesis in Mycolicibacterium frederiksbergense

Class: Purine metabolism. Proteins placed by automatic annotation (unreviewed entries).

Sub-pathway: ppGpp from GTP
Step 1 of 2: GTP diphosphokinase (EC 2.7.6.5). Genes: EXE63_31360 (A0A6H0SFT2)
  GTP + ATP = guanosine 3'-diphosphate 5'-triphosphate + AMP [RHEA:22088]
